Pathway: Cysteine and methionine metabolism - Pyxidicoccus parkwayensis
KEGG pathway ppak00270
Organism: Pyxidicoccus parkwayensis (Prokaryotes > Bacteria > Myxococcota > Pyxidicoccus)
Derived from the reference map by orthology, which does not show that the pathway is active here.
Only part of this genome's gene assignments is listed here.
Class: Metabolism > Amino acid metabolism

Cysteine biosynthesis, serine => cysteine (module M00021, complete in this genome):
(1) L-Serine <=> O-Acetyl-L-serine. L-Serine + Acetyl-CoA <=> O-Acetyl-L-serine + CoA (R00586, EC 2.3.1.30). Catalysed by serine O-acetyltransferase: JY651_19575.
(2) O-Acetyl-L-serine + Hydrogen sulfide => L-Cysteine. O-Acetyl-L-serine + Hydrogen sulfide <=> L-Cysteine + Acetate (R00897, EC 2.5.1.47). Catalysed by cysteine synthase: JY651_34090.

Methionine biosynthesis, aspartate => homoserine => methionine (module M00017, partly present):
(1) L-Aspartate => 4-Phospho-L-aspartate. ATP + L-Aspartate <=> ADP + 4-Phospho-L-aspartate (R00480, EC 2.7.2.4). Catalysed by aspartate kinase: JY651_17395; bifunctional aspartokinase / homoserine dehydrogenase 1: thrA (JY651_26625), thrA (JY651_34210).
(2) 4-Phospho-L-aspartate => L-Aspartate 4-semialdehyde. Reaction R02291.
(3) L-Aspartate 4-semialdehyde <=> L-Homoserine. L-Homoserine + NAD+ <=> L-Aspartate 4-semialdehyde + NADH + H+ (R01773, EC 1.1.1.3). Catalysed by bifunctional aspartokinase / homoserine dehydrogenase 1: thrA. Alternatively: L-Homoserine + NADP+ <=> L-Aspartate 4-semialdehyde + NADPH + H+ (R01775, EC 1.1.1.3). Catalysed by bifunctional aspartokinase / homoserine dehydrogenase 1: thrA.
(4) L-Homoserine <=> O-Succinyl-L-homoserine. Succinyl-CoA + L-Homoserine <=> CoA + O-Succinyl-L-homoserine (R01777, EC 2.3.1.46). Catalysed by homoserine O-acetyltransferase/O-succinyltransferase: JY651_01215.
(5) O-Succinyl-L-homoserine => L-Cystathionine. O-Succinyl-L-homoserine + L-Cysteine <=> L-Cystathionine + Succinate (R03260, EC 2.5.1.48). Catalysed by cystathionine gamma-synthase: JY651_34215.
(6) From the product of step 3: L-Homoserine => O-Phospho-L-homoserine. Reaction R01771.
(7) O-Phospho-L-homoserine => L-Cystathionine. Reaction R13363.
(8) L-Cystathionine => L-Homocysteine. Reaction R01286.
(9) L-Homocysteine => L-Methionine. 5-Methyltetrahydrofolate + L-Homocysteine <=> Tetrahydrofolate + L-Methionine (R00946, EC 2.1.1.13). Catalysed by 5-methyltetrahydrofolate--homocysteine methyltransferase: metH (JY651_29035).

Further reactions:
* S-Adenosyl-L-methionine => S-Adenosylmethioninamine. S-Adenosyl-L-methionine + H+ <=> S-Adenosylmethioninamine + CO2 (R00178, EC 4.1.1.50). Catalysed by S-adenosylmethionine decarboxylase: speD (JY651_32790).
* 5'-Methylthioadenosine => S-Methyl-5-thio-D-ribose 1-phosphate. 5'-Methylthioadenosine + Orthophosphate <=> Adenine + S-Methyl-5-thio-D-ribose 1-phosphate (R01402, EC 2.4.2.28). Catalysed by purine-nucleoside/S-methyl-5'-thioadenosine phosphorylase / adenosine deaminase: pgeF (JY651_21715).
* S-Methyl-5-thio-D-ribose 1-phosphate <=> S-Methyl-5-thio-D-ribulose 1-phosphate (R04420, EC 5.3.1.23). Catalysed by methylthioribose-1-phosphate isomerase: mtnA (JY651_49415).
* 2,3-Diketo-5-methylthiopentyl-1-phosphate => 1,2-Dihydroxy-5-(methylthio)pent-1-en-3-one. 2,3-Diketo-5-methylthiopentyl-1-phosphate + H2O <=> 1,2-Dihydroxy-5-(methylthio)pent-1-en-3-one + Orthophosphate (R07395, EC 3.1.3.77). Catalysed by enolase-phosphatase E1: mtnC (JY651_49405).
* S-Adenosyl-L-methionine => S-Adenosyl-L-homocysteine. S-Adenosyl-L-methionine + DNA cytosine <=> S-Adenosyl-L-homocysteine + 5-Methylcytosine in DNA (R04858, EC 2.1.1.37). Catalysed by DNA (cytosine-5)-methyltransferase 1: JY651_30160.
* L-Homoserine => O-Acetyl-L-homoserine. Acetyl-CoA + L-Homoserine <=> CoA + O-Acetyl-L-homoserine (R01776, EC 2.3.1.31). Catalysed by homoserine O-acetyltransferase/O-succinyltransferase: JY651_01215.
* O-Acetyl-L-homoserine => L-Homocysteine. O-Acetyl-L-homoserine + Thiosulfate + Thioredoxin + H+ <=> L-Homocysteine + Sulfite + Thioredoxin disulfide + Acetate (R02026). Catalysed by cystathionine gamma-synthase: JY651_34215.
* O-Acetyl-L-homoserine => L-Cystathionine. O-Acetyl-L-homoserine + L-Cysteine <=> L-Cystathionine + Acetate (R03217, EC 2.5.1.48). Catalysed by cystathionine gamma-synthase: JY651_34215.
* O-Succinyl-L-homoserine => 2-Oxobutanoate. O-Succinyl-L-homoserine + H2O <=> 2-Oxobutanoate + Succinate + Ammonia (R00999, EC 2.5.1.48). Catalysed by cystathionine gamma-synthase: JY651_34215.
* O-Succinyl-L-homoserine => L-Homocysteine. O-Succinyl-L-homoserine + Hydrogen sulfide <=> L-Homocysteine + Succinate (R01288, EC 2.5.1.48). Catalysed by cystathionine gamma-synthase: JY651_34215.
* 3-Sulfino-L-alanine <=> L-Alanine + Sulfur dioxide (R00863, EC 4.1.1.12). Catalysed by aspartate 4-decarboxylase: aspD (JY651_50600).
* O-Phospho-L-serine <=> 3-Phosphonooxypyruvate. O-Phospho-L-serine + 2-Oxoglutarate <=> 3-Phosphonooxypyruvate + L-Glutamate (R04173, EC 2.6.1.52). Catalysed by phosphoserine aminotransferase: serC (JY651_06980).
* 3-Phosphonooxypyruvate <=> 3-Phospho-D-glycerate. 3-Phospho-D-glycerate + NAD+ <=> 3-Phosphonooxypyruvate + NADH + H+ (R01513, EC 1.1.1.95). Catalysed by D-3-phosphoglycerate dehydrogenase / 2-oxoglutarate reductase: serA (JY651_49675).
* O-Phospho-L-serine => L-Cysteine. O-Phospho-L-serine + Hydrogen sulfide <=> L-Cysteine + Orthophosphate (R07274, EC 2.5.1.47). Catalysed by cysteine synthase: JY651_34090.
* (2R)-3-Sulfolactate <=> 3-Sulfopyruvate. (2R)-3-Sulfolactate + NAD+ <=> 3-Sulfopyruvate + NADH + H+ (R07136, EC 1.1.1.37). Catalysed by malate dehydrogenase: mdh (JY651_16880).

Modules complete in this genome:
* Cysteine biosynthesis, serine => cysteine (M00021)
